O-Antigen nucleotide sugar biosynthesis - Pseudoxanthomonas japonensis
KEGG pathway pjp00541
Organism: Pseudoxanthomonas japonensis (Prokaryotes > Bacteria > other Gammaproteobacteria > Pseudoxanthomonas)
Genes are placed on KEGG's reference pathway by orthology. The organism may not use every step.
Only part of this genome's gene assignments is listed here.
Class: Metabolism > Glycan biosynthesis and metabolism

CMP-KDO biosynthesis, ribulose-5P => CMP-KDO (module M00063, complete in this genome)
(1) D-Ribulose 5-phosphate <=> D-Arabinose 5-phosphate. D-Arabinose 5-phosphate <=> D-Ribulose 5-phosphate (R01530, EC 5.3.1.13). Catalysed by arabinose-5-phosphate isomerase: LAG73_02915.
(2) D-Arabinose 5-phosphate => 3-Deoxy-D-manno-octulosonate 8-phosphate. 3-Deoxy-D-manno-octulosonate 8-phosphate + Orthophosphate <=> Phosphoenolpyruvate + D-Arabinose 5-phosphate + H2O (R03254, EC 2.5.1.55). Catalysed by 2-dehydro-3-deoxyphosphooctonate aldolase (KDO 8-P synthase): kdsA (LAG73_11715).
(3) 3-Deoxy-D-manno-octulosonate 8-phosphate => 3-Deoxy-D-manno-octulosonate. 3-Deoxy-D-manno-octulosonate 8-phosphate + H2O <=> 3-Deoxy-D-manno-octulosonate + Orthophosphate (R03350, EC 3.1.3.45). Catalysed by 3-deoxy-D-manno-octulosonate 8-phosphate phosphatase (KDO 8-P phosphatase): LAG73_02910.
(4) 3-Deoxy-D-manno-octulosonate => CMP-3-deoxy-D-manno-octulosonate. CTP + 3-Deoxy-D-manno-octulosonate <=> Diphosphate + CMP-3-deoxy-D-manno-octulosonate (R03351, EC 2.7.7.38). Catalysed by 3-deoxy-manno-octulosonate cytidylyltransferase (CMP-KDO synthetase): kdsB (LAG73_05670).

dTDP-L-Rha biosynthesis, Glc-1P => dTDP-L-Rha (module M00793, complete in this genome)
(1) D-Glucose 1-phosphate => dTDP-glucose. dTTP + D-Glucose 1-phosphate <=> Diphosphate + dTDP-glucose (R02328, EC 2.7.7.24). Catalysed by glucose-1-phosphate thymidylyltransferase: rfbA (LAG73_03225).
(2) dTDP-glucose => dTDP-4-oxo-6-deoxy-D-glucose. dTDP-glucose <=> dTDP-4-oxo-6-deoxy-D-glucose + H2O (R06513, EC 4.2.1.46). Catalysed by dTDP-glucose 4,6-dehydratase: rfbB (LAG73_03220).
(3) dTDP-4-oxo-6-deoxy-D-glucose <=> dTDP-4-dehydro-beta-L-rhamnose (R06514, EC 5.1.3.13). Catalysed by dTDP-4-dehydrorhamnose 3,5-epimerase: rfbC (LAG73_03230).
(4) dTDP-4-dehydro-beta-L-rhamnose => dTDP-L-rhamnose. dTDP-L-rhamnose + NADP+ <=> dTDP-4-dehydro-beta-L-rhamnose + NADPH + H+ (R02777, EC 1.1.1.133). Catalysed by dTDP-4-dehydrorhamnose reductase: rfbD (LAG73_03235).

GDP-6-deoxy-Tal biosynthesis, GDP-Man => GDP-6-deoxy-Tal (module M01019, complete in this genome)
(1) GDP-mannose => GDP-4-dehydro-6-deoxy-D-mannose. GDP-mannose <=> GDP-4-dehydro-6-deoxy-D-mannose + H2O (R00888, EC 4.2.1.47). Catalysed by GDPmannose 4,6-dehydratase: gmd (LAG73_14175).
(2) GDP-4-dehydro-6-deoxy-D-mannose => GDP-6-deoxy-D-talose. GDP-6-deoxy-D-talose + NAD+ <=> GDP-4-dehydro-6-deoxy-D-mannose + NADH + H+ (R03396, EC 1.1.1.135). Catalysed by GDP-6-deoxy-D-talose 4-dehydrogenase: LAG73_14170. Alternatively: GDP-6-deoxy-D-talose + NADP+ <=> GDP-4-dehydro-6-deoxy-D-mannose + NADPH + H+ (R03398, EC 1.1.1.135). Catalysed by GDP-6-deoxy-D-talose 4-dehydrogenase: LAG73_14170.

UDP-GalNAcA biosynthesis, UDP-GlcNAc => UDP-GalNAcA (module M01036, partly present)
(1) UDP-N-acetyl-alpha-D-glucosamine => UDP-N-acetyl-2-amino-2-deoxy-D-glucuronate. UDP-N-acetyl-alpha-D-glucosamine + 2 NAD+ + H2O <=> UDP-N-acetyl-2-amino-2-deoxy-D-glucuronate + 2 NADH + 2 H+ (R00421, EC 1.1.1.136). Catalysed by UDP-N-acetyl-D-glucosamine/UDP-N-acetyl-D-galactosamine dehydrogenase: tviB (LAG73_04780).
(2) UDP-N-acetyl-2-amino-2-deoxy-D-glucuronate <=> UDP-N-acetyl-D-galactosaminuronic acid. Reaction R08706.
(3) From the substrate of step 1: UDP-N-acetyl-alpha-D-glucosamine => UDP-N-acetyl-D-galactosamine. Reaction R00418.
(4) UDP-N-acetyl-D-galactosamine => UDP-N-acetyl-D-galactosaminuronic acid. UDP-N-acetyl-D-galactosamine + 2 NAD+ + H2O <=> UDP-N-acetyl-D-galactosaminuronic acid + 2 NADH + 2 H+ (R06894, EC 1.1.1.-). Catalysed by UDP-N-acetyl-D-glucosamine/UDP-N-acetyl-D-galactosamine dehydrogenase: tviB.

Further reactions
- UDP-glucose => UDP-glucuronate. UDP-glucose + H2O + 2 NAD+ <=> UDP-glucuronate + 2 NADH + 2 H+ (R00286, EC 1.1.1.22). Catalysed by UDPglucose 6-dehydrogenase: LAG73_06280.
- D-Mannose 1-phosphate <=> GDP-mannose. GTP + D-Mannose 1-phosphate <=> Diphosphate + GDP-mannose (R00885, EC 2.7.7.13). Catalysed by mannose-1-phosphate guanylyltransferase / mannose-6-phosphate isomerase: LAG73_14150.
- D-Glucose 1-phosphate <=> UDP-glucose. UTP + D-Glucose 1-phosphate <=> Diphosphate + UDP-glucose (R00289, EC 2.7.7.9). Catalysed by UTP--glucose-1-phosphate uridylyltransferase: galU (LAG73_08335).
- N-Acetyl-alpha-D-glucosamine 1-phosphate => UDP-N-acetyl-alpha-D-glucosamine. UTP + N-Acetyl-alpha-D-glucosamine 1-phosphate <=> Diphosphate + UDP-N-acetyl-alpha-D-glucosamine (R00416, EC 2.7.7.23). Catalysed by bifunctional UDP-N-acetylglucosamine pyrophosphorylase / glucosamine-1-phosphate N-acetyltransferase: glmU (LAG73_00035).

Modules complete in this genome
- CMP-KDO biosynthesis, ribulose-5P => CMP-KDO (M00063)
- dTDP-L-Rha biosynthesis, Glc-1P => dTDP-L-Rha (M00793)
- GDP-6-deoxy-Tal biosynthesis, GDP-Man => GDP-6-deoxy-Tal (M01019)
